# Lipid metabolism > glycerolipid metabolism > phosphatidylserine biosynthesis > base-exchange pathway

Organism: Arabidopsis thaliana
Source: MapMan bin assignment (MapMan store resource 532)

Lipid metabolism > glycerolipid metabolism > phosphatidylserine biosynthesis > base-exchange pathway > base-exchange-type phosphatidylserine synthase (1):
- PSS1 (phosphatidyl serine synthase family protein)

Identifier: 5.2.6.1
Parent bin: Lipid metabolism > glycerolipid metabolism > phosphatidylserine biosynthesis
Child terms with annotated genes: Lipid metabolism > glycerolipid metabolism > phosphatidylserine biosynthesis > base-exchange pathway > base-exchange-type phosphatidylserine synthase (1)
